RHO GTPase cycle

Organism: Danio rerio
Source: Reactome R-DRE-9012999; GO: regulation of small GTPase mediated signal transduction (GO:0051056)

Inferred computationally, by protein orthology, from the curated human pathway; names of forms and residue numbers follow that pathway's proteins.

Parent pathway: Signaling by Rho GTPases
Sub-pathways:
- RND3 GTPase cycle
- CDC42 GTPase cycle
- RHOF GTPase cycle
- RHOA GTPase cycle
- RAC1 GTPase cycle
- RHOB GTPase cycle
- RHOH GTPase cycle
- RND1 GTPase cycle
- RND2 GTPase cycle
- RAC3 GTPase cycle
- RHOC GTPase cycle
- RHOG GTPase cycle
- RAC2 GTPase cycle
- RHOBTB GTPase Cycle
- RHOJ GTPase cycle
- RHOQ GTPase cycle
- RHOU GTPase cycle
- RHOV GTPase cycle

PMID: 17035353, 29157138, 28029388, 29222186, 29330095, 26707701, 29364559, 31113848, 27556037, 24071720, 16212495, 23648569, 22931484, 16254241, 23732472, 26555387, 27314616, 29596304, 27628050, 27301673, 22260703, 28350208, 18311041, 28664531, 23850828, 22103495, 27481945, 15546864, 9308960, 27314390, 31344837, 31894645, 24622787, 31208035, 17222083, 31514269, 27875099, 16190977, 18298893, 28541439, 28610953, 12636908, 27548350, 25482645, 19818399, 26363959

Members (sub-pathways included) (312): A0A0R4I9S3, A0A0R4IAX0, A0A0R4IWE3, A0A286Y884, A0A2R8Q5P5, A0A8M1QUR0, A0A8M2B2N3, A0A8M2BEC0, A0A8M3B289, A0A8M3BE83, A3QJU6, A5PMY5, E7F065, E7F1R9, E7F254, E7F4E5, E7F4Q7, E7F4U1, E7F7Y0, E7F913, E7F9B8, E7FA87, E7FBR4, E7FFF8, E7FFP7, F1Q4X6, F1Q554, F1Q6W0, F1QAT8, F1QCM6, F1R1Q2, F1R5K5, I3ITQ8, LOC100005008, X1WF60, X1WGC5, aaas, abcd3a, abi1b, abi2b, abl2, acbd5a, actb1, actb2, actc2, akap12b, aldh3a2b, als2a, ankle2, anln, arap3, arfgap3, arhgap1, arhgap10, arhgap11a, arhgap15, arhgap17a, arhgap19, arhgap20, arhgap21b, arhgap23b, arhgap24, arhgap28, arhgap29b, arhgap31, arhgap32a, arhgap35a, arhgap42a, arhgap4b, arhgap5, arhgdia, arhgdig, arhgef11, arhgef12a, arhgef18a, arhgef19, arhgef39, arhgef9a, arl13b, atp6ap1a, baiap2l1a, baiap2l2b, basp1, bcap31, bcr, brk1, c1qbp, cav1, cavin1b, cct2, cct7, cdc42bpab, cdc42ep2, cdc42ep3, cdc42ep4b, cdc42ep5, cdc42se2, cftr, chn1, chn2, ckap4, ckbb, cops2, cops4, cpne8, cpsf6, csk, cul3b, cyba, cybb, cyfip1, cyfip2, daam1b, dbt, ddrgk1, ddx4, def6a, dnmbp, dock1, dock11, dock4b, dock5, dock8, dsg2.1, dspa, emc3, epha2b, faf2, fam13b, fam169aa, fam91a1, fermt2, fgd, fgd4a, fgd5a, flot1a, flot2b, fmnl2b, fmnl3, frs2b, frs3, gfod1, git1, gja1b, gna13a, golga2, golga3, gopc, grb2a, grb2b, hmox2b, hspe1, iqgap1, iqgap2, iqgap3, itgb1a, jag1b, jupa, kalrnb, kctd10, kctd13, kidins220b, ktn1, lamtor1, lbr, lck, letm1, lmnb1, lrrc1, maco1a, mpp7a, mtmr1b, mtr, mtx1b, muc13b, myo6a, myo9aa, ncf1, ncf2, ncf4, nck1b, nck2a, nck2b, nckap1, nckap1l, ndufa5, ndufs3, ngef, nipsnap2, nisch, nox1, noxa1, noxo1b, nsfl1c, nudc, ocrl, pak2a, pak4, pak6b, pard6a, pard6b, pcdh7b, pgrmc2, pik3ca, pik3r1, pik3r2, pik3r3a, pkn1b, pkn2a, pkn2b, pkn3, pkp4, pld1a, plxna1b, plxnd1, prex1, prex2, ptk2ba, rab7a, rac1a, rac2, rac3a, rac3b, racgap1, ralbp1, rasgrf2b, rbbp6, rbm39a, rbm39b, rhoaa, rhoac, rhobtb1, rhocb, rhof, rhogb, rhoh, rhoj, rhoq, rhoua, rhov, rhpn2, rnd1b, rnd2, rnd3a, rnf20, rock2a, rras2, rtknb, samm50, scfd1, scrib, sh3pxd2aa, sh3rf1, shkbp1, shmt2, si:ch73-15b2.5, si:ch73-74h11.1, si:dkeyp-82a1.6, slc1a5, slitrk3a, slitrk5b, slka, snap23.1, sos1, sos2, sowahca, spata13, spen, sptan1, srgap1b, srgap2, srgap3, srrm1, stam2, stard13b, stard8, steap3, stip1, stk10, stk38a, stmn2b, stom, stx5a, swap70b, tagapa, tfr1a, tmem59, tmod2, tpm4b, tra2b, trio, trip10a, tuba1c, txnl1, ubxn11, vamp3, vangl1, vangl2, vapb, vcp, viml, vma22, vrk2, wasf2, wasf3b, wasla, wdr11, wdr81, wdr91, wwp2, ykt6, zap70